Methylamine degradation in Streptomyces pacificus

Class: One-carbon metabolism. Proteins placed by automatic annotation (unreviewed entries).

Other members. Genes: SCWH03_41200 (A0A6A0AY59)
